A KEGG organism pathway
Organism: Flavobacterium arcticum (Prokaryotes > Bacteria > Bacteroidota > Flavobacterium)
The steps and any description are KEGG's general ones. This genome's genes are matched to them by orthology.

Reactions:
3-Methyl-2-oxobutanoic acid => L-Valine. L-Valine + 2-Oxoglutarate <=> 3-Methyl-2-oxobutanoic acid + L-Glutamate (R01214, EC 2.6.1.42). Catalysed by branched-chain amino acid aminotransferase: DVK85_12795, DVK85_13340.
(S)-3-Methyl-2-oxopentanoic acid => L-Isoleucine. L-Isoleucine + 2-Oxoglutarate <=> (S)-3-Methyl-2-oxopentanoic acid + L-Glutamate (R02199, EC 2.6.1.42). Catalysed by branched-chain amino acid aminotransferase: DVK85_12795, DVK85_13340.
3-Methyl-2-oxobutanoic acid => L-Valine. L-Valine + H2O + NAD+ <=> 3-Methyl-2-oxobutanoic acid + Ammonia + NADH + H+ (R01434, EC 1.4.1.9). Catalysed by leucine dehydrogenase: DVK85_10585.
(S)-3-Methyl-2-oxopentanoic acid => L-Isoleucine. L-Isoleucine + NAD+ + H2O <=> (S)-3-Methyl-2-oxopentanoic acid + Ammonia + NADH + H+ (R02196, EC 1.4.1.9). Catalysed by leucine dehydrogenase: DVK85_10585.
L-Leucine <=> 4-Methyl-2-oxopentanoate. L-Leucine + H2O + NAD+ <=> 4-Methyl-2-oxopentanoate + Ammonia + NADH + H+ (R01088, EC 1.4.1.9). Catalysed by leucine dehydrogenase: DVK85_10585.
L-Leucine <=> 4-Methyl-2-oxopentanoate. L-Leucine + 2-Oxoglutarate <=> 4-Methyl-2-oxopentanoate + L-Glutamate (R01090, EC 2.6.1.42). Catalysed by branched-chain amino acid aminotransferase: DVK85_12795, DVK85_13340.

Name of this pathway: Valine, leucine and isoleucine biosynthesis - Flavobacterium arcticum
KEGG pathway fat00290
Class: Metabolism > Amino acid metabolism
